AGORA2 Bacillus licheniformis ERR2221106: Alanine and aspartate metabolism
Organism: Bacillus licheniformis ERR2221106
11 reactions and 17 genes.

reaction | equation | compartment | EC | gene rule | PMID
Alanine glyoxylate aminotransferase (irreversible) | L-alanine + glyoxylate → Glycine + Pyruvate | cytosol | 2.6.1.44 | ERR2221106.contigs.RAST.CDS.1909 and ERR2221106.contigs.RAST.CDS.1909 | -
Alanine dehydrogenase (EC 1.4.1.1) | L-alanine + H2O + NAD+ ⇌ H+ + NADH + Ammonium + Pyruvate | cytosol | 1.4.1.1 | ERR2221106.contigs.RAST.CDS.2676 or ERR2221106.contigs.RAST.CDS.1856 | -
Alanine Racemase | L-alanine ⇌ D-alanine | cytosol | 5.1.1.1 | ERR2221106.contigs.RAST.CDS.1740 or ERR2221106.contigs.RAST.CDS.835 | -
D-alanine--D-alanine ligase (EC 6.3.2.4) | 2 D-alanine + ATP → ADP + D-Alanyl-D-alanine + H+ + phosphate | cytosol | 6.3.2.4 | - | -
D-Amino acid dehydrogenase | D-alanine + FAD + H2O → FADH2 + Ammonium + Pyruvate | cytosol | 1.4.99.1 | ERR2221106.contigs.RAST.CDS.1919 | -
Argininosuccinate Lyase | N(omega)-(L-Arginino)succinate ⇌ L-arginine + Fumarate | cytosol | 4.3.2.1 | ERR2221106.contigs.RAST.CDS.4379 | -
Argininosuccinate Synthase | L-aspartate + ATP + L-citrulline → AMP + N(omega)-(L-Arginino)succinate + H+ + Diphosphate | cytosol | 6.3.4.5 | ERR2221106.contigs.RAST.CDS.4380 | -
Asparagine Synthase (Glutamine-Hydrolysing) | L-aspartate + ATP + L-glutamine + H2O → AMP + L-asparagine + L-glutamate + H+ + Diphosphate | cytosol | 6.3.5.4 | ERR2221106.contigs.RAST.CDS.2925 | -
L-Asparagine Amidohydrolase / Cyanoamino Acid Metabolism / Nitrogen Metabolism Ec:3.5.1.1 Ec:3.5.1.38 | L-asparagine + H2O → L-aspartate + Ammonium | cytosol | 3.5.1.38 | ERR2221106.contigs.RAST.CDS.1386 or ERR2221106.contigs.RAST.CDS.516 or ERR2221106.contigs.RAST.CDS.4041 | -
L-aspartase | L-aspartate → Fumarate + Ammonium | cytosol | 4.3.1.1 | ERR2221106.contigs.RAST.CDS.2821 or ERR2221106.contigs.RAST.CDS.807 | -
Aspartate Transaminase | 2-Oxoglutarate + L-aspartate ⇌ L-glutamate + Oxaloacetate | cytosol | 2.6.1.1 | ERR2221106.contigs.RAST.CDS.1745 or ERR2221106.contigs.RAST.CDS.866 or ERR2221106.contigs.RAST.CDS.1450 | -